# Lysine biosynthesis - Candidatus Haliotispira prima
KEGG pathway hpri00300
Organism: Candidatus Haliotispira prima (Prokaryotes > Bacteria > Spirochaetota > Haliotispira)
The steps and any description are KEGG's general ones. This genome's genes are matched to them by orthology.
Only part of this genome's gene assignments is listed here.
Class: Metabolism > Amino acid metabolism

[Lysine biosynthesis, DAP aminotransferase pathway, aspartate => lysine (module M00527, complete in this genome)]
1) L-Aspartate => 4-Phospho-L-aspartate. Reaction R00480.
2) 4-Phospho-L-aspartate => L-Aspartate 4-semialdehyde. Reaction R02291.
3) L-Aspartate 4-semialdehyde => (2S,4S)-4-Hydroxy-2,3,4,5-tetrahydrodipicolinate. L-Aspartate 4-semialdehyde + Pyruvate <=> (2S,4S)-4-Hydroxy-2,3,4,5-tetrahydrodipicolinate + H2O (R10147, EC 4.3.3.7). Catalysed by 4-hydroxy-tetrahydrodipicolinate synthase: dapA (P0082_08765).
4) (2S,4S)-4-Hydroxy-2,3,4,5-tetrahydrodipicolinate => 2,3,4,5-Tetrahydrodipicolinate. Reaction R04198 or R04199.
5) 2,3,4,5-Tetrahydrodipicolinate <=> LL-2,6-Diaminoheptanedioate. LL-2,6-Diaminoheptanedioate + 2-Oxoglutarate <=> 2,3,4,5-Tetrahydrodipicolinate + L-Glutamate + H2O (R07613, EC 2.6.1.83). Catalysed by LL-diaminopimelate aminotransferase: P0082_01305.
6) LL-2,6-Diaminoheptanedioate <=> meso-2,6-Diaminoheptanedioate (R02735, EC 5.1.1.7). Catalysed by diaminopimelate epimerase: dapF (P0082_01290).
7) meso-2,6-Diaminoheptanedioate => L-Lysine. meso-2,6-Diaminoheptanedioate <=> L-Lysine + CO2 (R00451, EC 4.1.1.20). Catalysed by diaminopimelate decarboxylase: lysA (P0082_01930).

[Further reactions]
  meso-2,6-Diaminoheptanedioate => UDP-N-acetylmuramoyl-L-alanyl-gamma-D-glutamyl-meso-2,6-diaminopimelate. ATP + UDP-N-acetylmuramoyl-L-alanyl-D-glutamate + meso-2,6-Diaminoheptanedioate <=> ADP + Orthophosphate + UDP-N-acetylmuramoyl-L-alanyl-gamma-D-glutamyl-meso-2,6-diaminopimelate (R02788, EC 6.3.2.13). Catalysed by UDP-N-acetylmuramoyl-L-alanyl-D-glutamate--2,6-diaminopimelate ligase: P0082_03700.

[Modules complete in this genome]
  Lysine biosynthesis, DAP aminotransferase pathway, aspartate => lysine (M00527)
